Rnf186
Organism: Mus musculus (translated from human by orthology)
Identifier: A2ALL3

Regulation collected from pathway and interaction resources:
- E2f4 (Transcription factor E2F4) regulates transcription of Rnf186 [HTRIdb; PMID 17531812]